Organism: Acidithiobacillus ferridurans. Proteins placed by automatic annotation (unreviewed entries).

Member: cysteine desulfurase (EC 2.8.1.7). Genes: iscS (AFERRID_19130, A0A2Z6IN06)
  (sulfur carrier)-H + L-cysteine = (sulfur carrier)-SH + L-alanine [RHEA:43892]

Pathway: iron-sulfur cluster biosynthesis (cofactor biosynthesis) in Acidithiobacillus ferridurans.
